AGORA2 Staphylococcus cohnii subsp cohnii 532: Aminosugar metabolism
Organism: Staphylococcus cohnii subsp cohnii 532
13 reactions and 16 genes.

1. N-Acetylneuraminate lyase (ACNML), EC 4.1.3.3
   N-acetylneuraminate → N-acetyl-D-mannosamine + Pyruvate  (cytosol)
   Genes: Staphylococcus_cohnii_subsp_cohnii_532__.RAST.CDS.2043

2. N-Acetyl-D-Mannosamine Kinase (AMANK), EC 2.7.1.60
   N-acetyl-D-mannosamine + ATP → N-acetyl-D-mannosamine 6-phosphate(2-) + ADP + H+  (cytosol)
   Genes: Staphylococcus_cohnii_subsp_cohnii_532__.RAST.CDS.2044

3. N-acetylmannosamine 6-phosphate epimerase (AMANAPEr), EC 5.1.3.9
   N-acetyl-D-mannosamine 6-phosphate(2-) ⇌ N-acetyl-D-glucosamine 6-phosphate(2-)  (cytosol)
   Genes: Staphylococcus_cohnii_subsp_cohnii_532__.RAST.CDS.2046

4. N-Acetylglucosamine-6-Phosphate Deacetylase (AGDC), EC 3.5.1.25
   N-acetyl-D-glucosamine 6-phosphate(2-) + H2O → Acetate + D-Glucosamine 6-phosphate  (cytosol)
   Genes: Staphylococcus_cohnii_subsp_cohnii_532__.RAST.CDS.407

5. Glucosamine-6-Phosphate Deaminase (G6PDA), EC 3.5.99.6
   D-Glucosamine 6-phosphate + H2O → D-Fructose 6-phosphate + Ammonium  (cytosol)
   Genes: Staphylococcus_cohnii_subsp_cohnii_532__.RAST.CDS.2180 or Staphylococcus_cohnii_subsp_cohnii_532__.RAST.CDS.274

6. Glutamine-Fructose-6-Phosphate Transaminase (GF6PTA), EC 2.6.1.16
   D-Fructose 6-phosphate + L-glutamine → D-Glucosamine 6-phosphate + L-glutamate  (cytosol)
   Genes: Staphylococcus_cohnii_subsp_cohnii_532__.RAST.CDS.67

7. UDP-N-acetyl-D-glucosamine 2-epimerase (Hydrolysis) (UAG2EMA), EC 3.2.1.183, 5.1.3.14, 5.1.3.7
   H2O + UDP-N-acetyl-alpha-D-glucosamine(2-) ⇌ N-acetyl-D-mannosamine + H+ + UDP  (cytosol)
   Genes: Staphylococcus_cohnii_subsp_cohnii_532__.RAST.CDS.114

8. Hexosaminidase (AHEXASE3), EC 3.2.1.52
   N,N-diacetylchitobiose + H2O ⇌ 2 N-acetyl-D-glucosamine  (cytosol)
   Genes: Staphylococcus_cohnii_subsp_cohnii_532__.RAST.CDS.2009

9. UDP-N-Acetylglucosamine Diphosphorylase (UAGDP), EC 2.7.7.23
   N-Acetyl-D-glucosamine 1-phosphate + H+ + UTP → Diphosphate + UDP-N-acetyl-alpha-D-glucosamine(2-)  (cytosol)
   Genes: (Staphylococcus_cohnii_subsp_cohnii_532__.RAST.CDS.40 and Staphylococcus_cohnii_subsp_cohnii_532__.RAST.CDS.40) or Staphylococcus_cohnii_subsp_cohnii_532__.RAST.CDS.1212

10. UDP-N-acetylglucosamine 2-epimerase (UAG2E), EC 5.1.3.14
   UDP-N-acetyl-alpha-D-glucosamine(2-) ⇌ UDP-N-acetyl-D-mannosamine  (cytosol)
   Genes: Staphylococcus_cohnii_subsp_cohnii_532__.RAST.CDS.114

11. beta-1,4-N-acetylmannosaminyltransferase (UACMAMAT), EC 2.4.1.187
   UDP-N-acetyl-D-mannosamine + Undecaprenyl diphospho N-acetyl-glucosamine ⇌ N-Acetyl-beta-D-mannosaminyl-1,4-N-acetyl-D- glucosaminyldiphosphoundecaprenol + H+ + UDP  (cytosol)
   Genes: Staphylococcus_cohnii_subsp_cohnii_532__.RAST.CDS.339

12. UDP-N-Acetylglucosamine 4-Epimerase (UAG4E), EC 5.1.3.7
   UDP-N-acetyl-alpha-D-glucosamine(2-) ⇌ UDP-N-acetyl-D-galactosamine(2-)  (cytosol)
   Genes: Staphylococcus_cohnii_subsp_cohnii_532__.RAST.CDS.232 or Staphylococcus_cohnii_subsp_cohnii_532__.RAST.CDS.1298

13. UDP-N-acetylglucosamine 1-carboxyvinyltransferase (EC 2.5.1.7) (UAGCVT_r)
   Phosphoenolpyruvate + UDP-N-acetyl-alpha-D-glucosamine(2-) ⇌ phosphate + UDP-N-acetyl-3-O-(1-carboxyvinyl)-D-glucosamine  (cytosol)
   Genes: Staphylococcus_cohnii_subsp_cohnii_532__.RAST.CDS.125 or Staphylococcus_cohnii_subsp_cohnii_532__.RAST.CDS.101